# O-Antigen nucleotide sugar biosynthesis - Enterobacteriaceae endosymbiont of Plateumaris pusilla
KEGG pathway eep00541
Organism: Enterobacteriaceae endosymbiont of Plateumaris pusilla (Prokaryotes > Bacteria > Enterobacteria > unclassified Enterobacteriaceae)
The steps and any description are KEGG's general ones. This genome's genes are matched to them by orthology.
Class: Metabolism > Glycan biosynthesis and metabolism

ADP-LDmanHep biosynthesis, sedoheptulose-7P => ADP-LDmanHep (module M00064, partly present)
Step 1: Sedoheptulose 7-phosphate <=> D-glycero-beta-D-manno-Heptose 7-phosphate (R05645, EC 5.3.1.28). Catalysed by D-sedoheptulose 7-phosphate isomerase: lpcA (GJT83_00995).
Step 2: D-glycero-beta-D-manno-Heptose 7-phosphate => D-glycero-beta-D-manno-Heptose 1,7-bisphosphate. ATP + D-glycero-beta-D-manno-Heptose 7-phosphate <=> ADP + D-glycero-beta-D-manno-Heptose 1,7-bisphosphate (R05646, EC 2.7.1.167). Catalysed by D-beta-D-heptose 7-phosphate kinase / D-beta-D-heptose 1-phosphate adenosyltransferase: rfaE1 (GJT83_01280).
Step 3: D-glycero-beta-D-manno-Heptose 1,7-bisphosphate => D-glycero-beta-D-manno-Heptose 1-phosphate. Reaction R05647. No gene is listed for this step.
Step 4: D-glycero-beta-D-manno-Heptose 1-phosphate => ADP-D-glycero-beta-D-manno-heptose. ATP + D-glycero-beta-D-manno-Heptose 1-phosphate <=> Diphosphate + ADP-D-glycero-beta-D-manno-heptose (R05644, EC 2.7.7.70). Catalysed by D-beta-D-heptose 7-phosphate kinase / D-beta-D-heptose 1-phosphate adenosyltransferase: rfaE1.
Step 5: ADP-D-glycero-beta-D-manno-heptose => ADP-L-glycero-beta-D-manno-heptose. Reaction R05176. No gene is listed for this step.

Further reactions
Sedoheptulose 7-phosphate <=> D-glycero-alpha-D-manno-Heptose 7-phosphate (R09769, EC 5.3.1.28). Catalysed by D-sedoheptulose 7-phosphate isomerase: lpcA.
